Organism: Pneumocystis wakefieldiae. Proteins placed by automatic annotation (unreviewed entries).

Member: tetrahydrofolate synthase (EC 6.3.2.17). Genes: MERGE_001331 (A0A899G2Y7)
  (6S)-5,6,7,8-tetrahydrofolyl-(gamma-L-Glu)(n) + L-glutamate + ATP = (6S)-5,6,7,8-tetrahydrofolyl-(gamma-L-Glu)(n+1) + ADP + phosphate + H(+) [RHEA:10580]
Member: dihydrofolate synthase (EC 6.3.2.12). Genes: MERGE_002332 (A0A899G0Z6)
  7,8-dihydropteroate + L-glutamate + ATP = 7,8-dihydrofolate + ADP + phosphate + H(+) [RHEA:23584]

Pathway: tetrahydrofolylpolyglutamate biosynthesis (cofactor biosynthesis) in Pneumocystis wakefieldiae.
